Organism: Mucinivorans hirudinis. Proteins placed by automatic annotation (unreviewed entries).

Sub-pathway: L-valine from pyruvate
Step 1 of 4: acetolactate synthase (EC 2.2.1.6). Genes: BN938_2333 (A0A060R9W8), BN938_2332 (A0A060RE64)
  2 pyruvate + H(+) = (2S)-2-acetolactate + CO2 [RHEA:25249]
Step 3 of 4: dihydroxy-acid dehydratase (EC 4.2.1.9). Genes: ilvD (BN938_2331, A0A060RDQ4)
  (2R)-2,3-dihydroxy-3-methylbutanoate = 3-methyl-2-oxobutanoate + H2O [RHEA:24809]
  (2R,3R)-2,3-dihydroxy-3-methylpentanoate = (S)-3-methyl-2-oxopentanoate + H2O [RHEA:27694]
Step 4 of 4: branched-chain-amino-acid transaminase (EC 2.6.1.42). Genes: BN938_1108 (A0A060RBP2)
  L-isoleucine + 2-oxoglutarate = (S)-3-methyl-2-oxopentanoate + L-glutamate [RHEA:24801]
  L-valine + 2-oxoglutarate = 3-methyl-2-oxobutanoate + L-glutamate [RHEA:24813]
  L-leucine + 2-oxoglutarate = 4-methyl-2-oxopentanoate + L-glutamate [RHEA:18321]

Not placed at a step:
Other members. Genes: BN938_2334 (A0A060R9U9)

Pathway: L-valine biosynthesis (amino-acid biosynthesis) in Mucinivorans hirudinis.
